Phosphatidylethanolamine biosynthesis in Paenibacillus popilliae ATCC 14706

Class: Phospholipid metabolism. Proteins placed by automatic annotation (unreviewed entries).

Other members. Genes: PPOP_3745 (M9LRX0)
